Organism: Enemella dayhoffiae. Proteins placed by automatic annotation (unreviewed entries).

Sub-pathway: sirohydrochlorin from precorrin-2
Step 1 of 1: precorrin-2 dehydrogenase (EC 1.3.1.76). Genes: cobA (CGZ93_08180, A0A255H2T3)
  precorrin-2 + NAD(+) = sirohydrochlorin + NADH + 2 H(+) [RHEA:15613]

Pathway: siroheme biosynthesis (porphyrin-containing compound metabolism) in Enemella dayhoffiae.
